Toll-like receptor signaling pathway - Ceratina calcarata (carpenter bee)
KEGG pathway ccal04620
Organism: Ceratina calcarata (carpenter bee) (Eukaryotes > Animals > Insects > Hymenoptera)
Projected from a reference pathway through KEGG orthologs, so not all of it need apply to this organism.
Class: Organismal Systems > Immune system

## Interactions and regulation (reference wiring, genes placed by orthology)
  Key: -> activation, -| inhibition, => induced expression, =| repressed expression, --- binding, -+- dissociation, ..> indirect effect, -/- lost interaction, ... state change.
  Mtl/Rac1/108624538 [RAC1] -> Pi3K92E/Pi3K21B
  Pi3K92E/Pi3K21B -> Akt (indirect effect)
  Akt -> Rel (indirect effect)
  Myd88 -> Fadd; the complex of pll + tub
  Fadd -> Dredd
  the complex of pll + tub -> 108622235 [TRAF6]
  Myd88 -> 108622235 [TRAF6]
  108628793 [MAP3K7IP1] --- Tab2
  IKKbeta -> Rel
  IKKbeta phosphorylates 108623776 [NFKBIA]
  108623776 [NFKBIA] -| Rel
  lic phosphorylates 108632272 [P38]
  108632272 [P38] -> Jra
  108625314 [MAP2K4]/108623498 [MAP2K7] phosphorylates bsk
  bsk phosphorylates Jra
  Dsor1 phosphorylates rl
  rl -> Jra
  Myd88 -> pll
  tub --- 108622235 [TRAF6]
  tub -> pll (phosphorylation)

## Genes
  108624538: ras-like GTP-binding protein RhoL [K04392]
  Mtl (108631960): ras-related C3 botulinum toxin substrate 1 [K04392]
  Rac1 (108632200): ras-related protein Rac1 [K04392]
  Pi3K92E (108624026): phosphatidylinositol 4,5-bisphosphate 3-kinase catalytic subunit delta isoform [K00922; EC 2.7.1.153]
  Pi3K21B (108629871): phosphatidylinositol 3-kinase regulatory subunit alpha isoform X2 [K02649]
  Akt (108623986): RAC serine/threonine-protein kinase [K04456; EC 2.7.11.1]
  108626949: toll-interacting protein-like isoform X1 [K05402]
  Myd88 (108621994): myeloid differentiation primary response protein MyD88 isoform X1 [K04729]
  Fadd (108622920): uncharacterized protein LOC108622920 [K02373]
  Dredd (108627268): caspase-8-like [K04398; EC 3.4.22.61]
  tub (108629527): protein Tube [K04733; EC 2.7.11.1]
  pll (108629985): serine/threonine-protein kinase pelle [K04730; EC 2.7.11.1]
  108622235: TNF receptor-associated factor 6 isoform X1 [K03175; EC 2.3.2.27]
  108628793: TGF-beta-activated kinase 1 and MAP3K7-binding protein 1-like isoform X1 [K04403]
  Tab2 (108627822): TGF-beta-activated kinase 1 and MAP3K7-binding protein 3 isoform X1 [K04404]
  IKKbeta (108632449): inhibitor of nuclear factor kappa-B kinase subunit beta-like [K07209; EC 2.7.11.10]
  108623776: NF-kappa-B inhibitor cactus [K04734]
  Rel (108629959): nuclear factor NF-kappa-B p110 subunit isoform X1 [K02580]
  Dsor1 (108623277): dual specificity mitogen-activated protein kinase kinase dSOR1 [K04368; EC 2.7.12.2]
  rl (108622098): mitogen-activated protein kinase 1 [K04371; EC 2.7.11.24]
  lic (108632919): dual specificity mitogen-activated protein kinase kinase 6 isoform X1 [K04432; EC 2.7.12.2]
  108625314: dual specificity mitogen-activated protein kinase kinase 4-like [K04430; EC 2.7.12.2]
  108623498: dual specificity mitogen-activated protein kinase kinase hemipterous-like [K04431; EC 2.7.12.2]
  108632272: mitogen-activated protein kinase p38b-like isoform X1 [K04441; EC 2.7.11.24]
  bsk (108628152): stress-activated protein kinase JNK [K04440; EC 2.7.11.24]
  Jra (108627361): transcription factor AP-1 [K04448]
  IKKepsilon (108629605): serine/threonine-protein kinase TBK1 [K05410; EC 2.7.11.10]
